MapMan bin: Solute transport > carrier-mediated transport > MPC pyruvate carrier complex > component MPC2
Species: Trifolium pratense
Database: MapMan bin assignment (PLAZA 5.0)
Identifier: 24.2.22.2
Parent bin: Solute transport > carrier-mediated transport > MPC pyruvate carrier complex

Genes assigned to this bin (2):
- TPR.G13102
- TPR.G13067
